L-isoleucine biosynthesis in Geodermatophilus normandii

Class: Amino-acid biosynthesis. Proteins placed by automatic annotation (unreviewed entries).

Sub-pathway: 2-oxobutanoate from L-threonine
Step 1 of 1: threonine ammonia-lyase (EC 4.3.1.19). Genes: JD79_00473 (A0A317QGB3), ilvA (JD79_02712, A0A317QL51)
  L-threonine = 2-oxobutanoate + NH4(+) [RHEA:22108]

Sub-pathway: 2-oxobutanoate from pyruvate
Step 1 of 3: (R)-citramalate synthase (EC 2.3.3.21). Genes: JD79_02352 (A0A317QKC4)
  pyruvate + acetyl-CoA + H2O = (3R)-citramalate + CoA + H(+) [RHEA:19045]

Sub-pathway: L-isoleucine from 2-oxobutanoate
Step 1 of 4: acetolactate synthase (EC 2.2.1.6). Genes: JD79_02344 (A0A317QHM3), JD79_02345 (A0A317QJL5)
  2 pyruvate + H(+) = (2S)-2-acetolactate + CO2 [RHEA:25249]
Step 2 of 4: ketol-acid reductoisomerase (NADP(+)) (EC 1.1.1.86); ketol-acid reductoisomerase [NAD(P)(+)] (EC 1.1.1.383). Genes: ilvC (JD79_02346, A0A317QNJ6)
  (2R)-2,3-dihydroxy-3-methylbutanoate + NADP(+) = (2S)-2-acetolactate + NADPH + H(+) [RHEA:22068]
  (2R,3R)-2,3-dihydroxy-3-methylpentanoate + NADP(+) = (S)-2-ethyl-2-hydroxy-3-oxobutanoate + NADPH + H(+) [RHEA:13493]
Step 3 of 4: dihydroxy-acid dehydratase (EC 4.2.1.9). Genes: ilvD (JD79_02341, A0A317QLW9)
  (2R)-2,3-dihydroxy-3-methylbutanoate = 3-methyl-2-oxobutanoate + H2O [RHEA:24809]
  (2R,3R)-2,3-dihydroxy-3-methylpentanoate = (S)-3-methyl-2-oxopentanoate + H2O [RHEA:27694]
Step 4 of 4: branched-chain-amino-acid transaminase (EC 2.6.1.42). Genes: JD79_02468 (A0A317QJX6)
  L-valine + 2-oxoglutarate = 3-methyl-2-oxobutanoate + L-glutamate [RHEA:24813]
  L-isoleucine + 2-oxoglutarate = (S)-3-methyl-2-oxopentanoate + L-glutamate [RHEA:24801]
  L-leucine + 2-oxoglutarate = 4-methyl-2-oxopentanoate + L-glutamate [RHEA:18321]
